Organism: Rattus norvegicus (translated from human by orthology)

Regulation collected from pathway and interaction resources:
- Notch1 (Neurogenic locus notch homolog protein 1) activates [this gene product] [BioGRID, Cui2007, HINT, HPRD, NetPath, SPIKE, Wang; PMID 20208568, 11226752, 17573339, 11564735]
- Itch inhibits [this gene product] [HINT, HPRD, SIGNOR, SPIKE; PMID 17028573, 18628966]
- A6K3C8 activates [this gene product] [HPRD, Wang; PMID 9244302]
- Signalling regulators without a cited paper, each activates [this gene product]: A6KTE6, Adam10, Notch3 [Wang]
- Hes1 (Transcription factor HES-1) represses transcription of [this gene product] [ExTRI, Pavlidis2021, SIGNOR; PMID 16990763, 20161710, 20208568]
- Notch1 (Neurogenic locus notch homolog protein 1) induces transcription of [this gene product] [TFactS; PMID 10933396, 15356142, 9881968]
- Rbpj induces transcription of [this gene product] [ReMap, TFactS, DoRothEA confidence D; PMID 10933396, 15356142, 9881968]
- Ikzf1 induces transcription of [this gene product] [ExTRI, GEREDB, NTNU.Curated; PMID 18941217]
- Binding partners, no direction known: [this gene product] [HINT, HPRD, NetPath; PMID 12670957, 29440432, 32948590, 11564735]; Crk [DOMINO, SPIKE; PMID 17474147]; Smad4 [Cui2007, Wang]; Traf2 [Cui2007, Wang]

Target: A0A8I6A4D7
Identifier: A0A8I6A4D7